Organism: Dioscorea dumetorum
Source: MapMan bin assignment (PLAZA 5.0)

Genes assigned to this bin (2):
- DDU625G0014
- DDU556G1129

MapMan bin: DNA damage response > nucleotide excision repair (NER) > transcription-coupled nucleotide excision repair (TC-NER) > DNA repair factor (UVSSA)
Identifier: 14.6.2.4
Parent bin: DNA damage response > nucleotide excision repair (NER) > transcription-coupled nucleotide excision repair (TC-NER)
